Regulon: Pavir.9KG090800 targets (part 2 of 3)
Species: Panicum virgatum
Database: PlantRegMap

Genes with the motif in their promoter, continued:
Pavir.3NG271300, Pavir.3NG272600, Pavir.3NG274500, Pavir.3NG274900, Pavir.3NG275700, Pavir.3NG276000, Pavir.3NG280300, Pavir.3NG282900, Pavir.3NG287100, Pavir.3NG287200, Pavir.3NG287600, Pavir.3NG288100, Pavir.3NG292400, Pavir.3NG295200, Pavir.3NG298100, Pavir.3NG299500, Pavir.3NG305000, Pavir.3NG305300, Pavir.3NG308100, Pavir.3NG315100, Pavir.3NG317100, Pavir.3NG317200, Pavir.3NG317500, Pavir.3NG317800, Pavir.3NG322000,
Pavir.3NG323300, Pavir.3NG327300, Pavir.3NG328900, Pavir.4KG005500, Pavir.4KG009000, Pavir.4KG010200, Pavir.4KG012700, Pavir.4KG015600, Pavir.4KG026400, Pavir.4KG030000, Pavir.4KG030400, Pavir.4KG031200, Pavir.4KG031300, Pavir.4KG035800, Pavir.4KG038300, Pavir.4KG039100, Pavir.4KG039700, Pavir.4KG052800, Pavir.4KG054800, Pavir.4KG056000, Pavir.4KG056800, Pavir.4KG056900, Pavir.4KG059700, Pavir.4KG063500, Pavir.4KG063800,
Pavir.4KG065000, Pavir.4KG065800, Pavir.4KG065900, Pavir.4KG066500, Pavir.4KG067100, Pavir.4KG067400, Pavir.4KG067700, Pavir.4KG068300, Pavir.4KG068400, Pavir.4KG073400, Pavir.4KG073500, Pavir.4KG074700, Pavir.4KG075200, Pavir.4KG076100, Pavir.4KG076400, Pavir.4KG078500, Pavir.4KG078700, Pavir.4KG079700, Pavir.4KG080800, Pavir.4KG081900, Pavir.4KG083100, Pavir.4KG086300, Pavir.4KG086800, Pavir.4KG091000, Pavir.4KG093500,
Pavir.4KG096700, Pavir.4KG099100, Pavir.4KG099800, Pavir.4KG103000, Pavir.4KG105200, Pavir.4KG111500, Pavir.4KG112000, Pavir.4KG114300, Pavir.4KG118000, Pavir.4KG123700, Pavir.4KG124000, Pavir.4KG124100, Pavir.4KG124200, Pavir.4KG126400, Pavir.4KG126700, Pavir.4KG126900, Pavir.4KG127600, Pavir.4KG130300, Pavir.4KG130500, Pavir.4KG132300, Pavir.4KG133100, Pavir.4KG134200, Pavir.4KG135300, Pavir.4KG135700, Pavir.4KG137500,
Pavir.4KG140800, Pavir.4KG141900, Pavir.4KG142100, Pavir.4KG142800, Pavir.4KG144000, Pavir.4KG147000, Pavir.4KG147600, Pavir.4KG148200, Pavir.4KG154700, Pavir.4KG155100, Pavir.4KG157200, Pavir.4KG158500, Pavir.4KG161800, Pavir.4KG162500, Pavir.4KG164700, Pavir.4KG166000, Pavir.4KG167200, Pavir.4KG174400, Pavir.4KG176500, Pavir.4KG181300, Pavir.4KG182000, Pavir.4KG183500, Pavir.4KG186200, Pavir.4KG186800, Pavir.4KG187800,
Pavir.4KG188500, Pavir.4KG188900, Pavir.4KG194300, Pavir.4KG199400, Pavir.4KG212600, Pavir.4KG214500, Pavir.4KG214900, Pavir.4KG215000, Pavir.4KG216500, Pavir.4KG216800, Pavir.4KG217500, Pavir.4KG219400, Pavir.4KG220200, Pavir.4KG222100, Pavir.4KG224700, Pavir.4KG224900, Pavir.4KG225000, Pavir.4KG225300, Pavir.4KG231100, Pavir.4KG238700, Pavir.4KG239400, Pavir.4KG239800, Pavir.4KG245400, Pavir.4KG246500, Pavir.4KG246800,
Pavir.4KG253600, Pavir.4KG259300, Pavir.4KG259500, Pavir.4KG261000, Pavir.4KG263300, Pavir.4KG269700, Pavir.4KG270900, Pavir.4KG273600, Pavir.4KG274100, Pavir.4KG279700, Pavir.4KG281400, Pavir.4KG283100, Pavir.4KG285000, Pavir.4KG287200, Pavir.4KG289000, Pavir.4KG289200, Pavir.4KG290900, Pavir.4KG292500, Pavir.4KG294200, Pavir.4KG298400, Pavir.4KG298900, Pavir.4KG299400, Pavir.4KG303300, Pavir.4KG304300, Pavir.4KG304600,
Pavir.4KG306500, Pavir.4KG310000, Pavir.4KG310400, Pavir.4KG310800, Pavir.4KG311400, Pavir.4KG320900, Pavir.4KG329800, Pavir.4KG333700, Pavir.4KG335500, Pavir.4KG337300, Pavir.4KG337400, Pavir.4KG337700, Pavir.4KG338300, Pavir.4KG339400, Pavir.4KG340200, Pavir.4KG342400, Pavir.4KG344200, Pavir.4KG347100, Pavir.4KG348400, Pavir.4KG348800, Pavir.4KG351200, Pavir.4KG354600, Pavir.4KG356300, Pavir.4KG358400, Pavir.4KG370100,
Pavir.4KG373000, Pavir.4KG373800, Pavir.4KG376800, Pavir.4KG378200, Pavir.4KG381100, Pavir.4KG393800, Pavir.4KG394900, Pavir.4KG398300, Pavir.4KG403100, Pavir.4KG405000, Pavir.4KG410000, Pavir.4KG411100, Pavir.4NG000500, Pavir.4NG001500, Pavir.4NG003100, Pavir.4NG004700, Pavir.4NG007000, Pavir.4NG007400, Pavir.4NG011300, Pavir.4NG014200, Pavir.4NG014700, Pavir.4NG015300, Pavir.4NG020100, Pavir.4NG023100, Pavir.4NG028600,
Pavir.4NG032600, Pavir.4NG035400, Pavir.4NG040400, Pavir.4NG045000, Pavir.4NG046200, Pavir.4NG052100, Pavir.4NG054700, Pavir.4NG054800, Pavir.4NG060100, Pavir.4NG062300, Pavir.4NG069100, Pavir.4NG069400, Pavir.4NG070300, Pavir.4NG072400, Pavir.4NG072500, Pavir.4NG074700, Pavir.4NG077500, Pavir.4NG079100, Pavir.4NG080700, Pavir.4NG081900, Pavir.4NG082500, Pavir.4NG088100, Pavir.4NG097200, Pavir.4NG099200, Pavir.4NG099300,
Pavir.4NG100200, Pavir.4NG102000, Pavir.4NG102300, Pavir.4NG104100, Pavir.4NG106900, Pavir.4NG108100, Pavir.4NG109000, Pavir.4NG109200, Pavir.4NG109700, Pavir.4NG112500, Pavir.4NG112900, Pavir.4NG114300, Pavir.4NG115400, Pavir.4NG117700, Pavir.4NG119000, Pavir.4NG120100, Pavir.4NG121600, Pavir.4NG123600, Pavir.4NG125600, Pavir.4NG126100, Pavir.4NG128500, Pavir.4NG131000, Pavir.4NG131800, Pavir.4NG131900, Pavir.4NG135200,
Pavir.4NG135300, Pavir.4NG135800, Pavir.4NG136600, Pavir.4NG138600, Pavir.4NG139100, Pavir.4NG140700, Pavir.4NG142500, Pavir.4NG145800, Pavir.4NG145900, Pavir.4NG147700, Pavir.4NG149200, Pavir.4NG151500, Pavir.4NG152100, Pavir.4NG154900, Pavir.4NG155000, Pavir.4NG155100, Pavir.4NG155200, Pavir.4NG155300, Pavir.4NG155600, Pavir.4NG158800, Pavir.4NG164100, Pavir.4NG164200, Pavir.4NG167000, Pavir.4NG169700, Pavir.4NG170500,
Pavir.4NG171100, Pavir.4NG171200, Pavir.4NG171400, Pavir.4NG171700, Pavir.4NG171800, Pavir.4NG172500, Pavir.4NG173500, Pavir.4NG175000, Pavir.4NG175700, Pavir.4NG177600, Pavir.4NG179300, Pavir.4NG179800, Pavir.4NG180900, Pavir.4NG183100, Pavir.4NG183800, Pavir.4NG186000, Pavir.4NG186400, Pavir.4NG187300, Pavir.4NG188700, Pavir.4NG189100, Pavir.4NG192600, Pavir.4NG196900, Pavir.4NG197300, Pavir.4NG197600, Pavir.4NG198400,
Pavir.4NG199200, Pavir.4NG203800, Pavir.4NG204200, Pavir.4NG204700, Pavir.4NG205100, Pavir.4NG205300, Pavir.4NG205500, Pavir.4NG213000, Pavir.4NG215100, Pavir.4NG217600, Pavir.4NG217800, Pavir.4NG218800, Pavir.4NG223100, Pavir.4NG226600, Pavir.4NG233300, Pavir.4NG233400, Pavir.4NG234700, Pavir.4NG238700, Pavir.4NG242000, Pavir.4NG242100, Pavir.4NG242200, Pavir.4NG243100, Pavir.4NG244700, Pavir.4NG247500, Pavir.4NG248500,
Pavir.4NG249800, Pavir.4NG251600, Pavir.4NG255900, Pavir.4NG259000, Pavir.4NG260900, Pavir.4NG263400, Pavir.4NG267800, Pavir.4NG272700, Pavir.4NG273200, Pavir.4NG280800, Pavir.4NG285400, Pavir.4NG286400, Pavir.4NG286600, Pavir.4NG289300, Pavir.4NG291200, Pavir.4NG293900, Pavir.4NG294600, Pavir.4NG296900, Pavir.4NG300000, Pavir.4NG300700, Pavir.4NG300800, Pavir.4NG302600, Pavir.4NG303500, Pavir.4NG309000, Pavir.4NG309400,
Pavir.4NG312200, Pavir.4NG314800, Pavir.4NG315500, Pavir.4NG319900, Pavir.4NG320300, Pavir.4NG320400, Pavir.4NG320900, Pavir.4NG327100, Pavir.4NG328300, Pavir.4NG328600, Pavir.4NG328700, Pavir.4NG329400, Pavir.4NG332200, Pavir.4NG333700, Pavir.4NG335800, Pavir.4NG338200, Pavir.4NG339500, Pavir.4NG341500, Pavir.4NG343700, Pavir.4NG343800, Pavir.4NG345200, Pavir.5KG000500, Pavir.5KG001500, Pavir.5KG005900, Pavir.5KG006400,
Pavir.5KG008500, Pavir.5KG009100, Pavir.5KG009800, Pavir.5KG010100, Pavir.5KG011200, Pavir.5KG011900, Pavir.5KG012200, Pavir.5KG012500, Pavir.5KG013300, Pavir.5KG014600, Pavir.5KG014700, Pavir.5KG021200, Pavir.5KG022000, Pavir.5KG023600, Pavir.5KG027800, Pavir.5KG031500, Pavir.5KG035400, Pavir.5KG044700, Pavir.5KG044800, Pavir.5KG045400, Pavir.5KG045900, Pavir.5KG048000, Pavir.5KG048100, Pavir.5KG051800, Pavir.5KG073600,
Pavir.5KG077500, Pavir.5KG078600, Pavir.5KG081100, Pavir.5KG085900, Pavir.5KG086000, Pavir.5KG088900, Pavir.5KG094200, Pavir.5KG094300, Pavir.5KG096200, Pavir.5KG104500, Pavir.5KG112200, Pavir.5KG114500, Pavir.5KG116700, Pavir.5KG117400, Pavir.5KG122900, Pavir.5KG124600, Pavir.5KG124900, Pavir.5KG127500, Pavir.5KG132700, Pavir.5KG135400, Pavir.5KG135800, Pavir.5KG140500, Pavir.5KG143700, Pavir.5KG146200, Pavir.5KG146400,
Pavir.5KG147300, Pavir.5KG149400, Pavir.5KG154300, Pavir.5KG158200, Pavir.5KG159000, Pavir.5KG159400, Pavir.5KG160800, Pavir.5KG162200, Pavir.5KG164900, Pavir.5KG165600, Pavir.5KG166100, Pavir.5KG167500, Pavir.5KG168200, Pavir.5KG173400, Pavir.5KG174200, Pavir.5KG175800, Pavir.5KG176700, Pavir.5KG180600, Pavir.5KG180900, Pavir.5KG181600, Pavir.5KG184200, Pavir.5KG190600, Pavir.5KG193900, Pavir.5KG195100, Pavir.5KG197900,
Pavir.5KG203800, Pavir.5KG207500, Pavir.5KG212000, Pavir.5KG214000, Pavir.5KG216000, Pavir.5KG216800, Pavir.5KG217100, Pavir.5KG217700, Pavir.5KG218600, Pavir.5KG218700, Pavir.5KG221200, Pavir.5KG230900, Pavir.5KG231000, Pavir.5KG231300, Pavir.5KG233800, Pavir.5KG235100, Pavir.5KG237200, Pavir.5KG238400, Pavir.5KG239200, Pavir.5KG240400, Pavir.5KG240700, Pavir.5KG243800, Pavir.5KG244700, Pavir.5KG246300, Pavir.5KG247000,
Pavir.5KG249200, Pavir.5KG253700, Pavir.5KG254900, Pavir.5KG257900, Pavir.5KG258600, Pavir.5KG261100, Pavir.5KG262700, Pavir.5KG267200, Pavir.5KG268400, Pavir.5KG269000, Pavir.5KG271000, Pavir.5KG272200, Pavir.5KG274800, Pavir.5KG280200, Pavir.5KG280800, Pavir.5KG281000, Pavir.5KG282400, Pavir.5KG283800, Pavir.5KG291800, Pavir.5KG293700, Pavir.5KG295200, Pavir.5KG295700, Pavir.5KG295800, Pavir.5KG300500, Pavir.5KG301500,
Pavir.5KG302900, Pavir.5KG303600, Pavir.5KG303800, Pavir.5KG304600, Pavir.5KG312500, Pavir.5KG316100, Pavir.5KG317700, Pavir.5KG318500, Pavir.5KG322300, Pavir.5KG323100, Pavir.5KG323700, Pavir.5KG324700, Pavir.5KG327600, Pavir.5KG329800, Pavir.5KG330700, Pavir.5KG331400, Pavir.5KG340500, Pavir.5KG348100, Pavir.5KG348700, Pavir.5KG354500, Pavir.5KG361900, Pavir.5KG362400, Pavir.5KG365200, Pavir.5KG368700, Pavir.5KG371300,
Pavir.5KG378300, Pavir.5KG380000, Pavir.5KG380300, Pavir.5KG381700, Pavir.5KG382100, Pavir.5KG385400, Pavir.5KG385700, Pavir.5KG388000, Pavir.5KG390300, Pavir.5KG397000, Pavir.5KG397100, Pavir.5KG403600, Pavir.5KG404800, Pavir.5KG405200, Pavir.5KG406600, Pavir.5KG407400, Pavir.5KG410000, Pavir.5KG410300, Pavir.5KG411100, Pavir.5KG415100, Pavir.5KG418100, Pavir.5KG424100, Pavir.5KG432000, Pavir.5KG435100, Pavir.5KG437400,
Pavir.5KG441700, Pavir.5KG442400, Pavir.5KG444700, Pavir.5KG449000, Pavir.5KG461600, Pavir.5KG464000, Pavir.5KG465800, Pavir.5KG467300, Pavir.5KG473000, Pavir.5KG473400, Pavir.5KG474700, Pavir.5KG475300, Pavir.5KG477400, Pavir.5KG482100, Pavir.5KG483900, Pavir.5KG484100, Pavir.5KG484600, Pavir.5KG485600, Pavir.5KG487500, Pavir.5KG488200, Pavir.5KG488300, Pavir.5KG492300, Pavir.5KG498900, Pavir.5KG501800, Pavir.5KG504500,
Pavir.5KG508100, Pavir.5KG514600, Pavir.5KG523000, Pavir.5KG524600, Pavir.5KG526100, Pavir.5KG526200, Pavir.5KG527000, Pavir.5KG531700, Pavir.5KG532700, Pavir.5KG533900, Pavir.5KG536400, Pavir.5KG538900, Pavir.5KG539100, Pavir.5KG545800, Pavir.5KG551200, Pavir.5KG551700, Pavir.5KG552600, Pavir.5KG553900, Pavir.5KG555600, Pavir.5KG557100, Pavir.5KG558000, Pavir.5KG559400, Pavir.5KG560800, Pavir.5KG561500, Pavir.5KG565100,
Pavir.5KG566200, Pavir.5KG571400, Pavir.5KG572400, Pavir.5KG574300, Pavir.5KG578200, Pavir.5KG581500, Pavir.5KG581800, Pavir.5KG583400, Pavir.5KG591400, Pavir.5KG597200, Pavir.5KG602200, Pavir.5KG603900, Pavir.5KG609300, Pavir.5KG610300, Pavir.5KG613000, Pavir.5KG616400, Pavir.5KG619300, Pavir.5KG620000, Pavir.5KG624500, Pavir.5KG626000, Pavir.5KG626500, Pavir.5KG628000, Pavir.5KG628400, Pavir.5KG630400, Pavir.5KG630700,
Pavir.5KG631600, Pavir.5KG637000, Pavir.5KG640100, Pavir.5KG645200, Pavir.5KG645300, Pavir.5KG649900, Pavir.5KG650300, Pavir.5KG654600, Pavir.5KG659400, Pavir.5KG660100, Pavir.5KG666100, Pavir.5KG666300, Pavir.5KG668000, Pavir.5KG668900, Pavir.5KG672000, Pavir.5KG673200, Pavir.5KG679200, Pavir.5KG681600, Pavir.5KG684100, Pavir.5KG684200, Pavir.5KG686900, Pavir.5KG688900, Pavir.5KG689000, Pavir.5KG690100, Pavir.5KG704800,
Pavir.5KG711500, Pavir.5KG719700, Pavir.5KG720700, Pavir.5KG722900, Pavir.5KG727800, Pavir.5KG733400, Pavir.5KG734600, Pavir.5KG735500, Pavir.5KG736100, Pavir.5KG736200, Pavir.5KG737200, Pavir.5KG739000, Pavir.5KG739600, Pavir.5KG743600, Pavir.5KG743800, Pavir.5KG746700, Pavir.5KG747900, Pavir.5KG748700, Pavir.5KG750000, Pavir.5KG750100, Pavir.5KG753400, Pavir.5KG754000, Pavir.5KG754800, Pavir.5KG755700, Pavir.5KG755800,
Pavir.5KG756000, Pavir.5KG756100, Pavir.5KG756600, Pavir.5KG760800, Pavir.5KG761000, Pavir.5KG762100, Pavir.5KG762700, Pavir.5KG763100, Pavir.5KG768000, Pavir.5KG768500, Pavir.5KG770600, Pavir.5KG772300, Pavir.5KG773400, Pavir.5KG776500, Pavir.5KG777600, Pavir.5KG778100, Pavir.5KG779100, Pavir.5KG779200, Pavir.5KG781500, Pavir.5NG005900, Pavir.5NG006400, Pavir.5NG007100, Pavir.5NG007500, Pavir.5NG010100, Pavir.5NG011800,
Pavir.5NG014300, Pavir.5NG016600, Pavir.5NG025200, Pavir.5NG025900, Pavir.5NG036900, Pavir.5NG038200, Pavir.5NG041100, Pavir.5NG043200, Pavir.5NG045000, Pavir.5NG045400, Pavir.5NG047000, Pavir.5NG049800, Pavir.5NG051100, Pavir.5NG053900, Pavir.5NG054000, Pavir.5NG056300, Pavir.5NG059300, Pavir.5NG063600, Pavir.5NG075000, Pavir.5NG081000, Pavir.5NG083900, Pavir.5NG084500, Pavir.5NG088500, Pavir.5NG089400, Pavir.5NG096100,
Pavir.5NG097900, Pavir.5NG098600, Pavir.5NG100200, Pavir.5NG104300, Pavir.5NG105400, Pavir.5NG112300, Pavir.5NG118200, Pavir.5NG121200, Pavir.5NG122300, Pavir.5NG123000, Pavir.5NG123300, Pavir.5NG125400, Pavir.5NG125900, Pavir.5NG127100, Pavir.5NG127900, Pavir.5NG128400, Pavir.5NG130200, Pavir.5NG130300, Pavir.5NG130700, Pavir.5NG131500, Pavir.5NG132700, Pavir.5NG133600, Pavir.5NG134200, Pavir.5NG135600, Pavir.5NG136700,
Pavir.5NG138200, Pavir.5NG140000, Pavir.5NG140700, Pavir.5NG141100, Pavir.5NG142000, Pavir.5NG146400, Pavir.5NG146600, Pavir.5NG146700, Pavir.5NG149100, Pavir.5NG151300, Pavir.5NG155700, Pavir.5NG156200, Pavir.5NG159000, Pavir.5NG163700, Pavir.5NG167900, Pavir.5NG168700, Pavir.5NG171900, Pavir.5NG172600, Pavir.5NG173300, Pavir.5NG175400, Pavir.5NG177100, Pavir.5NG178800, Pavir.5NG182000, Pavir.5NG185100, Pavir.5NG189300,
Pavir.5NG191200, Pavir.5NG191600, Pavir.5NG192700, Pavir.5NG194900, Pavir.5NG196300, Pavir.5NG196800, Pavir.5NG199300, Pavir.5NG202500, Pavir.5NG208300, Pavir.5NG213200, Pavir.5NG214100, Pavir.5NG214300, Pavir.5NG214400, Pavir.5NG215400, Pavir.5NG216800, Pavir.5NG217800, Pavir.5NG218600, Pavir.5NG219800, Pavir.5NG220800, Pavir.5NG228200, Pavir.5NG231100, Pavir.5NG233300, Pavir.5NG233700, Pavir.5NG235600, Pavir.5NG237800,
Pavir.5NG240000, Pavir.5NG240800, Pavir.5NG242600, Pavir.5NG245400, Pavir.5NG251200, Pavir.5NG251900, Pavir.5NG252600, Pavir.5NG253100, Pavir.5NG258100, Pavir.5NG258400, Pavir.5NG259700, Pavir.5NG266500, Pavir.5NG269100, Pavir.5NG279400, Pavir.5NG288200, Pavir.5NG289200, Pavir.5NG289300, Pavir.5NG291200, Pavir.5NG296700, Pavir.5NG303100, Pavir.5NG303800, Pavir.5NG310100, Pavir.5NG314600, Pavir.5NG315900, Pavir.5NG316900,
Pavir.5NG318400, Pavir.5NG318700, Pavir.5NG320000, Pavir.5NG321500, Pavir.5NG323900, Pavir.5NG329600, Pavir.5NG332700, Pavir.5NG335300, Pavir.5NG335400, Pavir.5NG337000, Pavir.5NG338300, Pavir.5NG338700, Pavir.5NG340000, Pavir.5NG343400, Pavir.5NG347700, Pavir.5NG350500, Pavir.5NG355700, Pavir.5NG356200, Pavir.5NG356500, Pavir.5NG357500, Pavir.5NG360100, Pavir.5NG361300, Pavir.5NG363500, Pavir.5NG363800, Pavir.5NG364800,
Pavir.5NG369100, Pavir.5NG372500, Pavir.5NG373900, Pavir.5NG376400, Pavir.5NG379600, Pavir.5NG382200, Pavir.5NG382600, Pavir.5NG383100, Pavir.5NG383500, Pavir.5NG384800, Pavir.5NG385200, Pavir.5NG386400, Pavir.5NG387100, Pavir.5NG389900, Pavir.5NG390400, Pavir.5NG394000, Pavir.5NG395000, Pavir.5NG402700, Pavir.5NG407600, Pavir.5NG409600, Pavir.5NG411000, Pavir.5NG411400, Pavir.5NG411500, Pavir.5NG411800, Pavir.5NG412900,
Pavir.5NG414500, Pavir.5NG416900, Pavir.5NG427300, Pavir.5NG429100, Pavir.5NG429200, Pavir.5NG429900, Pavir.5NG436400, Pavir.5NG436900, Pavir.5NG437100, Pavir.5NG438300, Pavir.5NG446800, Pavir.5NG448300, Pavir.5NG452400, Pavir.5NG455100, Pavir.5NG456400, Pavir.5NG462400, Pavir.5NG462800, Pavir.5NG464400, Pavir.5NG465000, Pavir.5NG465700, Pavir.5NG466200, Pavir.5NG467600, Pavir.5NG470300, Pavir.5NG471200, Pavir.5NG472200,
Pavir.5NG474200, Pavir.5NG476400, Pavir.5NG476500, Pavir.5NG478600, Pavir.5NG479200, Pavir.5NG479300, Pavir.5NG480100, Pavir.5NG480800, Pavir.5NG482300, Pavir.5NG485000, Pavir.5NG485300, Pavir.5NG485800, Pavir.5NG491100, Pavir.5NG491400, Pavir.5NG491600, Pavir.5NG494400, Pavir.5NG496200, Pavir.5NG496500, Pavir.5NG499700, Pavir.5NG502000, Pavir.5NG503100, Pavir.5NG503400, Pavir.5NG504000, Pavir.5NG506900, Pavir.5NG508600,
Pavir.5NG515100, Pavir.5NG516000, Pavir.5NG516200, Pavir.5NG517000, Pavir.5NG522500, Pavir.5NG523900, Pavir.5NG524300, Pavir.5NG526100, Pavir.5NG526200, Pavir.5NG527100, Pavir.5NG529800, Pavir.5NG530000, Pavir.5NG534000, Pavir.5NG536200, Pavir.5NG540400, Pavir.5NG540600, Pavir.5NG542000, Pavir.5NG544900, Pavir.5NG547400, Pavir.5NG550700, Pavir.5NG553700, Pavir.5NG555000, Pavir.5NG558900, Pavir.5NG567800, Pavir.5NG572000,
Pavir.5NG583300, Pavir.5NG584800, Pavir.5NG585000, Pavir.5NG585200, Pavir.5NG591600, Pavir.5NG594900, Pavir.5NG596700, Pavir.5NG598300, Pavir.5NG602600, Pavir.5NG602700, Pavir.5NG603200, Pavir.5NG605200, Pavir.5NG608200, Pavir.5NG613700, Pavir.5NG615500, Pavir.5NG617900, Pavir.5NG621600, Pavir.5NG622500, Pavir.5NG623300, Pavir.5NG628900, Pavir.5NG629000, Pavir.5NG631400, Pavir.5NG631600, Pavir.5NG633700, Pavir.5NG636000,
Pavir.5NG640000, Pavir.5NG640100, Pavir.5NG641900, Pavir.5NG642000, Pavir.5NG642300, Pavir.5NG642600, Pavir.5NG646100, Pavir.5NG648600, Pavir.6KG002200, Pavir.6KG003500, Pavir.6KG005000, Pavir.6KG005100, Pavir.6KG009600, Pavir.6KG009900, Pavir.6KG011100, Pavir.6KG012500, Pavir.6KG013100, Pavir.6KG014200, Pavir.6KG016600, Pavir.6KG016900, Pavir.6KG022400, Pavir.6KG025000, Pavir.6KG025600, Pavir.6KG025700, Pavir.6KG029800,
Pavir.6KG029900, Pavir.6KG035200, Pavir.6KG035600, Pavir.6KG038400, Pavir.6KG039700, Pavir.6KG039800, Pavir.6KG040400, Pavir.6KG042300, Pavir.6KG045800, Pavir.6KG048900, Pavir.6KG052300, Pavir.6KG055200, Pavir.6KG056900, Pavir.6KG057000, Pavir.6KG057800, Pavir.6KG059500, Pavir.6KG061400, Pavir.6KG067100, Pavir.6KG067600, Pavir.6KG068500, Pavir.6KG071600, Pavir.6KG076700, Pavir.6KG085200, Pavir.6KG085400, Pavir.6KG086000,
Pavir.6KG086300, Pavir.6KG086400, Pavir.6KG097900, Pavir.6KG098900, Pavir.6KG102900, Pavir.6KG105000, Pavir.6KG106300, Pavir.6KG107200, Pavir.6KG110000, Pavir.6KG113100, Pavir.6KG118000, Pavir.6KG119100, Pavir.6KG123100, Pavir.6KG123300, Pavir.6KG125500, Pavir.6KG126900, Pavir.6KG128500, Pavir.6KG132300, Pavir.6KG139300, Pavir.6KG144300, Pavir.6KG149100, Pavir.6KG153800, Pavir.6KG155600, Pavir.6KG155700, Pavir.6KG156700,
Pavir.6KG158300, Pavir.6KG159100, Pavir.6KG161200, Pavir.6KG167900, Pavir.6KG170300, Pavir.6KG171700, Pavir.6KG172900, Pavir.6KG174000, Pavir.6KG174300, Pavir.6KG188400, Pavir.6KG192300, Pavir.6KG193300, Pavir.6KG196800, Pavir.6KG197300, Pavir.6KG199700, Pavir.6KG200400, Pavir.6KG201700, Pavir.6KG203200, Pavir.6KG203500, Pavir.6KG204100, Pavir.6KG204700, Pavir.6KG207600, Pavir.6KG209600, Pavir.6KG209700, Pavir.6KG210600,
Pavir.6KG211200, Pavir.6KG211300, Pavir.6KG213900, Pavir.6KG215400, Pavir.6KG215700, Pavir.6KG216700, Pavir.6KG216900, Pavir.6KG217900, Pavir.6KG219600, Pavir.6KG224300, Pavir.6KG225000, Pavir.6KG227100, Pavir.6KG229000, Pavir.6KG234600, Pavir.6KG235300, Pavir.6KG244200, Pavir.6KG245600, Pavir.6KG249200, Pavir.6KG251900, Pavir.6KG253000, Pavir.6KG253500, Pavir.6KG259200, Pavir.6KG260200, Pavir.6KG262700, Pavir.6KG267200,
Pavir.6KG272700, Pavir.6KG274200, Pavir.6KG274900, Pavir.6KG276700, Pavir.6KG277100, Pavir.6KG280800, Pavir.6KG286200, Pavir.6KG287600, Pavir.6KG289900, Pavir.6KG292900, Pavir.6KG294500, Pavir.6KG294600, Pavir.6KG295800, Pavir.6KG298400, Pavir.6KG300300, Pavir.6KG302900, Pavir.6KG303700, Pavir.6KG304200, Pavir.6KG305200, Pavir.6KG308000, Pavir.6KG311300, Pavir.6KG317900, Pavir.6KG321500, Pavir.6KG322000, Pavir.6KG323100,
Pavir.6KG327600, Pavir.6KG328100, Pavir.6KG328700, Pavir.6KG328900, Pavir.6KG330100, Pavir.6KG334900, Pavir.6KG339500, Pavir.6KG340700, Pavir.6KG341200, Pavir.6KG342600, Pavir.6KG343100, Pavir.6KG348500, Pavir.6KG352100, Pavir.6KG353000, Pavir.6KG358700, Pavir.6KG359600, Pavir.6KG363200, Pavir.6KG364300, Pavir.6KG366500, Pavir.6KG366800, Pavir.6KG373400, Pavir.6KG374300, Pavir.6KG375000, Pavir.6KG378600, Pavir.6KG380500,
Pavir.6KG383200, Pavir.6KG385900, Pavir.6KG390100, Pavir.6KG393100, Pavir.6KG395000, Pavir.6KG401000, Pavir.6KG401300, Pavir.6KG405400, Pavir.6KG407300, Pavir.6KG408600, Pavir.6KG410100, Pavir.6KG412700, Pavir.6KG413900, Pavir.6KG414800, Pavir.6KG414900, Pavir.6KG416600, Pavir.6KG417700, Pavir.6KG417800, Pavir.6NG001700, Pavir.6NG002100, Pavir.6NG002800, Pavir.6NG003300, Pavir.6NG004400, Pavir.6NG006100, Pavir.6NG006300,
Pavir.6NG007500, Pavir.6NG007800, Pavir.6NG008100, Pavir.6NG010200, Pavir.6NG017900, Pavir.6NG019600, Pavir.6NG020400, Pavir.6NG022600, Pavir.6NG024500, Pavir.6NG027800, Pavir.6NG030100, Pavir.6NG032400, Pavir.6NG034200, Pavir.6NG035500, Pavir.6NG038600, Pavir.6NG042700, Pavir.6NG052500, Pavir.6NG053000, Pavir.6NG053300, Pavir.6NG055300, Pavir.6NG055900, Pavir.6NG056300, Pavir.6NG058600, Pavir.6NG060900, Pavir.6NG063400,
Pavir.6NG067200, Pavir.6NG068500, Pavir.6NG069600, Pavir.6NG070100, Pavir.6NG070700, Pavir.6NG073100, Pavir.6NG075200, Pavir.6NG078000, Pavir.6NG079500, Pavir.6NG082900, Pavir.6NG089000, Pavir.6NG091600, Pavir.6NG094000, Pavir.6NG095500, Pavir.6NG097600, Pavir.6NG102000, Pavir.6NG103700, Pavir.6NG105800, Pavir.6NG106500, Pavir.6NG107000, Pavir.6NG109800, Pavir.6NG114800, Pavir.6NG115200, Pavir.6NG115500, Pavir.6NG127800,
Pavir.6NG137800, Pavir.6NG144000, Pavir.6NG144100, Pavir.6NG157300, Pavir.6NG157800, Pavir.6NG159300, Pavir.6NG159600, Pavir.6NG163000, Pavir.6NG163500, Pavir.6NG169000, Pavir.6NG171200, Pavir.6NG172200, Pavir.6NG175900, Pavir.6NG176400, Pavir.6NG182700, Pavir.6NG183600, Pavir.6NG185100, Pavir.6NG191700, Pavir.6NG195300, Pavir.6NG195400, Pavir.6NG198600, Pavir.6NG203100, Pavir.6NG204600, Pavir.6NG205000, Pavir.6NG205900,
Pavir.6NG207200, Pavir.6NG209300, Pavir.6NG209800, Pavir.6NG211300, Pavir.6NG213700, Pavir.6NG214100, Pavir.6NG219000, Pavir.6NG230200, Pavir.6NG235200, Pavir.6NG237000, Pavir.6NG243900, Pavir.6NG253900, Pavir.6NG259900, Pavir.6NG261600, Pavir.6NG266500, Pavir.6NG267400, Pavir.6NG270400, Pavir.6NG276700, Pavir.6NG278800, Pavir.6NG280500, Pavir.6NG281600, Pavir.6NG291400, Pavir.6NG295900, Pavir.6NG297700, Pavir.6NG298400,
Pavir.6NG303600, Pavir.6NG305300, Pavir.6NG305600, Pavir.6NG305900, Pavir.6NG309200, Pavir.6NG310600, Pavir.6NG313100, Pavir.6NG313400, Pavir.6NG313700, Pavir.6NG318600, Pavir.6NG321000, Pavir.6NG321100, Pavir.6NG321200, Pavir.6NG321300, Pavir.6NG322100, Pavir.6NG322200, Pavir.6NG322500, Pavir.6NG323900, Pavir.6NG324400, Pavir.6NG326100, Pavir.6NG328300, Pavir.6NG330400, Pavir.6NG332000, Pavir.6NG335300, Pavir.6NG336500,
Pavir.6NG343300, Pavir.6NG352600, Pavir.6NG353300, Pavir.6NG354400, Pavir.6NG354800, Pavir.6NG357500, Pavir.6NG363300, Pavir.6NG365100, Pavir.6NG366100, Pavir.6NG370200, Pavir.6NG370900, Pavir.7KG000500, Pavir.7KG002300, Pavir.7KG003300, Pavir.7KG006600, Pavir.7KG007200, Pavir.7KG008500, Pavir.7KG013600, Pavir.7KG017500, Pavir.7KG023600, Pavir.7KG023700, Pavir.7KG026300, Pavir.7KG038200, Pavir.7KG038500, Pavir.7KG038700,
Pavir.7KG047000, Pavir.7KG053000, Pavir.7KG054700, Pavir.7KG056000, Pavir.7KG056200, Pavir.7KG061300, Pavir.7KG062000, Pavir.7KG062500, Pavir.7KG066100, Pavir.7KG066200, Pavir.7KG066300, Pavir.7KG069600, Pavir.7KG070800, Pavir.7KG080700, Pavir.7KG081700, Pavir.7KG085800, Pavir.7KG095200, Pavir.7KG098500, Pavir.7KG098600, Pavir.7KG104700, Pavir.7KG105200, Pavir.7KG105600, Pavir.7KG110000, Pavir.7KG110100, Pavir.7KG110900,
Pavir.7KG113200, Pavir.7KG113700, Pavir.7KG114900, Pavir.7KG115300, Pavir.7KG117200, Pavir.7KG118200, Pavir.7KG128000, Pavir.7KG129100, Pavir.7KG134200, Pavir.7KG134700, Pavir.7KG141800, Pavir.7KG142500, Pavir.7KG143100, Pavir.7KG143200, Pavir.7KG143300, Pavir.7KG144400, Pavir.7KG145400, Pavir.7KG145700, Pavir.7KG153200, Pavir.7KG153300, Pavir.7KG153800, Pavir.7KG156000, Pavir.7KG156600, Pavir.7KG160500, Pavir.7KG164700,
Pavir.7KG165000, Pavir.7KG167400, Pavir.7KG168700, Pavir.7KG170200, Pavir.7KG170400, Pavir.7KG172300, Pavir.7KG173000, Pavir.7KG173200, Pavir.7KG173800, Pavir.7KG175700, Pavir.7KG177900, Pavir.7KG184300, Pavir.7KG185600, Pavir.7KG191800, Pavir.7KG192000, Pavir.7KG195700, Pavir.7KG197400, Pavir.7KG198600, Pavir.7KG199100, Pavir.7KG199200, Pavir.7KG201800, Pavir.7KG204200, Pavir.7KG206100, Pavir.7KG209400, Pavir.7KG216700,
Pavir.7KG219000, Pavir.7KG221900, Pavir.7KG235700, Pavir.7KG237900, Pavir.7KG238100, Pavir.7KG244800, Pavir.7KG246900, Pavir.7KG247000, Pavir.7KG249900, Pavir.7KG250500, Pavir.7KG254200, Pavir.7KG264200, Pavir.7KG265900, Pavir.7KG267000, Pavir.7KG268100, Pavir.7KG270400, Pavir.7KG270700, Pavir.7KG274500, Pavir.7KG275600, Pavir.7KG277000, Pavir.7KG277100, Pavir.7KG281500, Pavir.7KG282200, Pavir.7KG284500, Pavir.7KG287500
